Chromatin organisation > post-translational histone modification > histone deacetylation > HD1 histone deacetylase family > class-I histone deacetylase activities > histone deacetylase (HDA8)
Cardamine hirsuta, MapMan bin assignment (PLAZA 5.0)

Identifier: 12.3.2.1.1.3
Parent bin: Chromatin organisation > post-translational histone modification > histone deacetylation > HD1 histone deacetylase family > class-I histone deacetylase activities

Genes assigned to this bin (9):
- CARHR008340
- CARHR102350
- CARHR102360
- CARHR102370
- CARHR151500
- CARHR156980
- CARHR156990
- CARHR276930
- CARHR293890
